TFAP2 (AP-2) family regulates transcription of growth factors and their receptors

Organism: Bos taurus
Source: Reactome R-BTA-8866910; GO: regulation of transcription by RNA polymerase II (GO:0006357)

Inferred computationally, by protein orthology, from the curated human pathway; names of forms and residue numbers follow that pathway's proteins.

Part of: Transcriptional regulation by the AP-2 (TFAP2) family of transcription factors

References, PMID: 10648798, 8895516, 14744778, 9162057, 22735262, 9687504, 9850080, 9182571, 10497269, 15870067, 26832794, 7891714

Steps (the source gives no order):

Reaction 1: ATAD2 binds ESR1
Equation: ATAD2 + ESR1 => ATAD2:ESR1
Compartment: nucleoplasm
Where:
  ATAD2:ESR1 = complex of ATAD2, ESR1
References, PMID: 19318566, 23684889, 26308378, 17998543, 20581866, 19843847

Reaction 2: CGA and CGB3 bind to form Human chorionic gonadotropin (hCG)
Equation: CGA {glycosylated residue at 76, glycosylated residue at 102} + LHB(21-165) => Gonadotropin
Compartment: extracellular region
Where:
  Gonadotropin = complex of CGA {glycosylated residue at 76, glycosylated residue at 102}, LHB(21-165)
References, PMID: 1688430, 16123088

Genes (4): ATAD2, CGA, ESR1, LHB